Lelliottia_amnigena_S37_bc37__testmultiplegenomes_RAST_fbamodel_SEED_model (TheMEMOLab/SalmonMicrobialGenomeAtlas_SMGA): Glycerophospholipid metabolism
Organism: Lelliottia amnigena
5 reactions and 5 genes.
The model file names no subsystems; reactions are grouped by the subsystem or pathway that their identifiers have in BiGG, VMH, KEGG or MetaCyc, so a group may be only a fragment of its pathway.

reaction | equation | compartment | EC | gene rule | PMID
rxn00758_c0: sn-Glycero-3-phosphocholine glycerophosphohydrolase | H2O + Glycerophosphocholine => H+ + Glycerol-3-phosphate + Choline | cytosol_0 | 3.1.4.2, 3.1.4.46 | Lelliottia_amnigena_S37_bc37__testmultiplegenomes.RAST.CDS.2208 | -
rxn00612_c0: sn-Glycerol-3-phosphate:NADP+ 2-oxidoreductase | NADP + Glycerol-3-phosphate <=> NADPH + H+ + Glycerone-phosphate | cytosol_0 | 1.1.1.94 | Lelliottia_amnigena_S37_bc37__testmultiplegenomes.RAST.CDS.1487 | -
rxn00611_c0: sn-Glycerol-3-phosphate:NAD+ 2-oxidoreductase | NAD + Glycerol-3-phosphate <=> NADH + H+ + Glycerone-phosphate | cytosol_0 | 1.1.1.8, 1.1.1.94 | Lelliottia_amnigena_S37_bc37__testmultiplegenomes.RAST.CDS.1487 | -
rxn00616_c0: sn-Glycerol-3-phosphate:(acceptor) 2-oxidoreductase | FAD + H+ + Glycerol-3-phosphate <=> Glycerone-phosphate + FADH2 | cytosol_0 | 1.1.5.3, 1.1.99.5 | Lelliottia_amnigena_S37_bc37__testmultiplegenomes.RAST.CDS.5016 or Lelliottia_amnigena_S37_bc37__testmultiplegenomes.RAST.CDS.5017 or Lelliottia_amnigena_S37_bc37__testmultiplegenomes.RAST.CDS.2240 | -
rxn01073_c0: sn-Glycero-3-phosphoethanolamine glycerophosphohydrolase | H2O + Glycerophosphoethanolamine => H+ + Glycerol-3-phosphate + Aminoethanol | cytosol_0 | 3.1.4.2, 3.1.4.46 | Lelliottia_amnigena_S37_bc37__testmultiplegenomes.RAST.CDS.2208 | -

Genes: Lelliottia_amnigena_S37_bc37__testmultiplegenomes.RAST.CDS.1487, Lelliottia_amnigena_S37_bc37__testmultiplegenomes.RAST.CDS.5016, Lelliottia_amnigena_S37_bc37__testmultiplegenomes.RAST.CDS.5017, Lelliottia_amnigena_S37_bc37__testmultiplegenomes.RAST.CDS.2240, Lelliottia_amnigena_S37_bc37__testmultiplegenomes.RAST.CDS.2208